L-cysteine biosynthesis in Limosilactobacillus gastricus DSM 16045

Class: Amino-acid biosynthesis. Proteins placed by automatic annotation (unreviewed entries).

Sub-pathway: L-cysteine from L-serine
Step 1 of 2: serine O-acetyltransferase (EC 2.3.1.30). Genes: FC60_GL001786 (A0A0R1VAT6)
  L-serine + acetyl-CoA = O-acetyl-L-serine + CoA [RHEA:24560]
Step 2 of 2: cysteine synthase (EC 2.5.1.47). Genes: FC60_GL001785 (A0A0R1VAH1)
  O-acetyl-L-serine + hydrogen sulfide = L-cysteine + acetate [RHEA:14829]
